AGORA2 Stoquefichus massiliensis AP9: Beta-alanine metabolism
Organism: Stoquefichus massiliensis AP9
3 reactions and 2 genes.

- 4-Aminobutanal + Water + Nicotinamide adenine dinucleotide -> 4-Aminobutanoate + 2 proton + Nicotinamide adenine dinucleotide - reduced in the cytosol. Aminobutyraldehyde Dehydrogenase (EC 1.2.1.-, 1.2.1.19, 1.2.1.3), encoded by g.208018.CDS.1521 or g.208018.CDS.859.
- 4-Aminobutanal + Water + Nicotinamide adenine dinucleotide phosphate <-> 4-Aminobutanoate + 2 proton + Nicotinamide adenine dinucleotide phosphate - reduced in the cytosol. 4-Aminobutyraldehyde:nad[c]+ oxidoreductase (EC 1.2.1.3), encoded by g.208018.CDS.1521.
- beta-Aminopropion aldehyde + Water + Nicotinamide adenine dinucleotide -> beta-alanine + 2 proton + Nicotinamide adenine dinucleotide - reduced in the cytosol. Beta-Aminopropion Aldehyde:NAD+ Oxidoreductase, encoded by g.208018.CDS.1521.

Genes: g.208018.CDS.1521, g.208018.CDS.859